Signalling family: PCP pathway
Organism: Caenorhabditis elegans
Source: Armingol 2022

Ligand -> receptor pairs (+ joins subunits):
- cdh-1 -> vang-1 (membrane-bound; Dachsous homologous (PCP pathway) to Complex with Frizzled (Antagonistic effect); putative based on data)

Ligand-side genes: cdh-1
Receptor genes: vang-1